Pathway: Steroid hormone biosynthesis - Chlorocebus sabaeus (green monkey) (part 1 of 2)
KEGG pathway csab00140
Organism: Chlorocebus sabaeus (green monkey) (Eukaryotes > Animals > Mammals > Primates)
Derived from the reference map by orthology, which does not show that the pathway is active here.
Class: Metabolism > Lipid metabolism

Steroid hormones derived from cholesterol are a class of biologically active compounds in vertebrates. The cholesterol side-chain cleavage enzyme CYP11A1 catalyzes conversion of cholesterol, a C27 compound, to the first C21 steroid, pregnenolone, which is converted by a bifunctional enzyme complex to the gestagen hormone, progesterone. Pregnenolone and progesterone are the starting materials for the three groups of steroids: C21 steroids of glucocorticoids and mineralocorticoids, C19 steroids of androgens, and C18 steroids of estrogens. (i) Progesterone is converted by hydroxylations at carbons 21 and 11 to corticosterone, which is further modified by hydroxylation and oxydoreduction at carbon 18 to yield aldosterone, a mineralcorticoid. Cortisol, the main glucocorticoid, is formed from 17alpha-hydroxyprogesterone with 11-deoxycortisol as an intermediate. (ii) Male hormone testosterone is formed from pregnenolone by two pathways, delta5 pathway via dehydroepiandrosterone and delta4 pathway via androstenedione. The enzyme CYP17A1 is responsible for the 17,20 lyase and 17alpha-hydroxylase activities in respective pathways. (iii) Female hormones estrone and estradiol are formed from testosterone and 4-androstene-3,17-dione by oxidative removal of the C19 methyl group and subsequent aromatization of ring A. In addition to these three groups, recent studies show that there is another group, termed neurosteroids, synthesized in the brain rather than the peripheral endocrine gland.

C19-Steroid hormone biosynthesis (androgen backdoor pathway), pregnenolone => androsterone => dihydrotestosterone (module M00977, complete in this genome)
Step 1: Pregnenolone => 17alpha-Hydroxypregnenolone. Pregnenolone + [Reduced NADPH---hemoprotein reductase] + Oxygen <=> 17alpha-Hydroxypregnenolone + [Oxidized NADPH---hemoprotein reductase] + H2O (R03783, EC 1.14.14.19). Catalysed by steroid 17alpha-monooxygenase / 17alpha-hydroxyprogesterone deacetylase: CYP17A1 (103216445).
Step 2: 17alpha-Hydroxypregnenolone <=> 17alpha-Hydroxyprogesterone. 17alpha-Hydroxypregnenolone + NAD+ <=> 17alpha-Hydroxyprogesterone + NADH + H+ (R03327, EC 1.1.1.145, 5.3.3.1). Catalysed by 3beta-hydroxy-Delta5-steroid dehydrogenase / steroid Delta-isomerase: 103224104, HSD3B2 (103224109).
Step 3: 17alpha-Hydroxyprogesterone => 5alpha-Pregnan-17alpha-ol-3,20-dione. 5alpha-Pregnan-17alpha-ol-3,20-dione + NADP+ <=> 17alpha-Hydroxyprogesterone + NADPH + H+ (R13215, EC 1.3.1.22). Catalysed by 3-oxo-5-alpha-steroid 4-dehydrogenase 1: SRD5A1 (103214971).
Step 4: 5alpha-Pregnan-17alpha-ol-3,20-dione => 5alpha-Pregnane-3alpha,17alpha-diol-20-one. 5alpha-Pregnan-17alpha-ol-3,20-dione + NADH + H+ <=> 5alpha-Pregnane-3alpha,17alpha-diol-20-one + NAD+ (R13216, EC 1.1.1.239, 1.1.1.357). Catalysed by 3alpha-hydroxysteroid 3-dehydrogenase / chlordecone reductase: AKR1C4 (103237814); 17beta-estradiol 17-dehydrogenase / all-trans-retinol dehydrogenase (NAD+) / 3alpha(17beta)-hydroxysteroid dehydrogenase (NAD+): HSD17B6 (103238543). Alternatively: 5alpha-Pregnan-17alpha-ol-3,20-dione + NADPH + H+ <=> 5alpha-Pregnane-3alpha,17alpha-diol-20-one + NADP+ (R13217, EC 1.1.1.357). Catalysed by 3alpha-hydroxysteroid 3-dehydrogenase / chlordecone reductase: AKR1C4.
Step 5: 5alpha-Pregnane-3alpha,17alpha-diol-20-one => Androsterone. 5alpha-Pregnane-3alpha,17alpha-diol-20-one + [Reduced NADPH---hemoprotein reductase] + Oxygen <=> Androsterone + Acetate + [Oxidized NADPH---hemoprotein reductase] + H2O (R13218, EC 1.14.14.32). Catalysed by steroid 17alpha-monooxygenase / 17alpha-hydroxyprogesterone deacetylase: CYP17A1.
Step 6: Androsterone => Androstan-3alpha,17beta-diol. Androstan-3alpha,17beta-diol + NAD+ <=> Androsterone + NADH + H+ (R13039, EC 1.1.1.51, 1.1.1.-). Catalysed by aldo-keto reductase family 1 member C3: AKR1C3 (103237812), AKR1C8 (103237813), 103237816; hydroxysteroid 17beta dehydrogenase 11: HSD17B11 (103235932). Alternatively: Androsterone + NADPH + H+ <=> Androstan-3alpha,17beta-diol + NADP+ (R13219, EC 1.1.1.51, 1.1.1.64). Catalysed by aldo-keto reductase family 1 member C3: AKR1C3, AKR1C8, 103237816; testosterone 17beta-dehydrogenase (NADP+): HSD17B3 (103219820).
Step 7: Androstan-3alpha,17beta-diol => Dihydrotestosterone. Androstan-3alpha,17beta-diol + NAD+ <=> Dihydrotestosterone + NADH + H+ (R04330, EC 1.1.1.239). Catalysed by 17beta-estradiol 17-dehydrogenase / all-trans-retinol dehydrogenase (NAD+) / 3alpha(17beta)-hydroxysteroid dehydrogenase (NAD+): HSD17B6. Alternatively: Androstan-3alpha,17beta-diol + NADP+ <=> Dihydrotestosterone + NADPH + H+ (R08963, EC 1.1.1.357, 1.1.1.50). Catalysed by 3alpha-hydroxysteroid 3-dehydrogenase / chlordecone reductase: AKR1C4.

Steroid hormone biosynthesis, cholesterol => pregnenolone => progesterone (module M00107, complete in this genome)
Step 1: Cholesterol => 20alpha-Hydroxycholesterol. Cholesterol + Oxygen + 2 H+ + 2 Reduced adrenal ferredoxin <=> 20alpha-Hydroxycholesterol + H2O + 2 Oxidized adrenal ferredoxin (R01454, EC 1.14.15.6). Catalysed by cholesterol monooxygenase (side-chain-cleaving): CYP11A1 (103245339).
Step 2: 20alpha-Hydroxycholesterol => 20alpha,22beta-Dihydroxycholesterol. 20alpha-Hydroxycholesterol + Oxygen + 2 Reduced adrenal ferredoxin + 2 H+ <=> 20alpha,22beta-Dihydroxycholesterol + H2O + 2 Oxidized adrenal ferredoxin (R04854, EC 1.14.15.6). Catalysed by cholesterol monooxygenase (side-chain-cleaving): CYP11A1.
Step 3: From the substrate of step 1: Cholesterol => 22(R)-Hydroxycholesterol. Cholesterol + Oxygen + 2 Reduced adrenal ferredoxin + 2 H+ <=> 22(R)-Hydroxycholesterol + H2O + 2 Oxidized adrenal ferredoxin (R02723, EC 1.14.15.6). Catalysed by cholesterol monooxygenase (side-chain-cleaving): CYP11A1.
Step 4: 22(R)-Hydroxycholesterol => 20alpha,22beta-Dihydroxycholesterol. 22(R)-Hydroxycholesterol + Oxygen + 2 Reduced adrenal ferredoxin + 2 H+ <=> 20alpha,22beta-Dihydroxycholesterol + H2O + 2 Oxidized adrenal ferredoxin (R04855, EC 1.14.15.6). Catalysed by cholesterol monooxygenase (side-chain-cleaving): CYP11A1.
Step 5: 20alpha,22beta-Dihydroxycholesterol => Pregnenolone. 20alpha,22beta-Dihydroxycholesterol + Oxygen + 2 Reduced adrenal ferredoxin + 2 H+ <=> 4-Methylpentanal + Pregnenolone + 2 H2O + 2 Oxidized adrenal ferredoxin (R03933, EC 1.14.15.6). Catalysed by cholesterol monooxygenase (side-chain-cleaving): CYP11A1.
Step 6: Pregnenolone <=> Progesterone. Pregnenolone + NAD+ <=> Progesterone + NADH + H+ (R02216, EC 1.1.1.145, 5.3.3.1). Catalysed by 3beta-hydroxy-Delta5-steroid dehydrogenase / steroid Delta-isomerase: 103224104, HSD3B2.

C19/C18-Steroid hormone biosynthesis, pregnenolone => androstenedione => estrone (module M00110, complete in this genome)
Step 1: Pregnenolone => 17alpha-Hydroxypregnenolone. Reaction R03783 (CYP17A1), as in step 1 of module M00977.
Step 2: 17alpha-Hydroxypregnenolone => Dehydroepiandrosterone. 17alpha-Hydroxypregnenolone + [Reduced NADPH---hemoprotein reductase] + Oxygen <=> Dehydroepiandrosterone + Acetate + [Oxidized NADPH---hemoprotein reductase] + H2O (R08517, EC 1.14.14.32). Catalysed by steroid 17alpha-monooxygenase / 17alpha-hydroxyprogesterone deacetylase: CYP17A1.
Step 3: Dehydroepiandrosterone => Androstenedione. Dehydroepiandrosterone + NAD+ <=> Androstenedione + NADH + H+ (R01837, EC 1.1.1.145, 5.3.3.1). Catalysed by 3beta-hydroxy-Delta5-steroid dehydrogenase / steroid Delta-isomerase: 103224104, HSD3B2.
Step 4: Androstenedione => 19-Hydroxyandrost-4-ene-3,17-dione. Androstenedione + [Reduced NADPH---hemoprotein reductase] + Oxygen <=> 19-Hydroxyandrost-4-ene-3,17-dione + [Oxidized NADPH---hemoprotein reductase] + H2O (R01840, EC 1.14.14.14). Catalysed by aromatase: CYP19A1 (103245629).
Step 5: 19-Hydroxyandrost-4-ene-3,17-dione => 19-Oxoandrost-4-ene-3,17-dione. 19-Hydroxyandrost-4-ene-3,17-dione + [Reduced NADPH---hemoprotein reductase] + Oxygen <=> 19-Oxoandrost-4-ene-3,17-dione + [Oxidized NADPH---hemoprotein reductase] + 2 H2O (R04759, EC 1.14.14.14). Catalysed by aromatase: CYP19A1.
Step 6: 19-Oxoandrost-4-ene-3,17-dione => Estrone. 19-Oxoandrost-4-ene-3,17-dione + Oxygen + [Reduced NADPH---hemoprotein reductase] <=> Estrone + Formate + [Oxidized NADPH---hemoprotein reductase] + H2O (R02351, EC 1.14.14.14). Catalysed by aromatase: CYP19A1.

C19-Steroid hormone biosynthesis, pregnenolone => testosterone => dihydrotestosterone (module M00976, complete in this genome)
Step 1: Pregnenolone => 17alpha-Hydroxypregnenolone. Reaction R03783 (CYP17A1), as in step 1 of module M00977.
Step 2: 17alpha-Hydroxypregnenolone => Dehydroepiandrosterone. Reaction R08517 (CYP17A1), as in step 2 of module M00110.
Step 3: Dehydroepiandrosterone => Androstenedione. Reaction R01837 (103224104, HSD3B2), as in step 3 of module M00110.
Step 4: Androstenedione <=> Testosterone. Testosterone + NAD+ <=> Androstenedione + NADH + H+ (R01836, EC 1.1.1.239, 1.1.1.51). Catalysed by aldo-keto reductase family 1 member C3: AKR1C3, AKR1C8, 103237816; 17beta-estradiol 17-dehydrogenase / 3alpha(17beta)-hydroxysteroid dehydrogenase (NAD+): HSD17B2 (103233373); 17beta-estradiol 17-dehydrogenase / all-trans-retinol dehydrogenase (NAD+) / 3alpha(17beta)-hydroxysteroid dehydrogenase (NAD+): HSD17B6; 17beta-estradiol 17-dehydrogenase / 3alpha(17beta)-hydroxysteroid dehydrogenase (NAD+) / 3-oxoacyl-[acyl-carrier protein] reductase alpha subunit: HSD17B8 (103221677). Alternatively: Testosterone + NADP+ <=> Androstenedione + NADPH + H+ (R01838, EC 1.1.1.51, 1.1.1.64). Catalysed by aldo-keto reductase family 1 member C3: AKR1C3, AKR1C8, 103237816; testosterone 17beta-dehydrogenase (NADP+): HSD17B3.
Step 5: Testosterone => Dihydrotestosterone. Dihydrotestosterone + NADP+ <=> Testosterone + NADPH + H+ (R02497, EC 1.3.1.22). Catalysed by 3-oxo-5-alpha-steroid 4-dehydrogenase 1: SRD5A1; 3-oxo-5-alpha-steroid 4-dehydrogenase 2: SRD5A2 (103220536); 3-oxo-5-alpha-steroid 4-dehydrogenase 3 / polyprenol reductase: SRD5A3 (103235668).

C21-Steroid hormone biosynthesis, progesterone => cortisol/cortisone (module M00109, complete in this genome)
Step 1: Progesterone => 17alpha-Hydroxyprogesterone. Progesterone + [Reduced NADPH---hemoprotein reductase] + Oxygen <=> 17alpha-Hydroxyprogesterone + [Oxidized NADPH---hemoprotein reductase] + H2O (R02211, EC 1.14.14.19). Catalysed by steroid 17alpha-monooxygenase / 17alpha-hydroxyprogesterone deacetylase: CYP17A1.
Step 2: 17alpha-Hydroxyprogesterone => 11-Deoxycortisol. 17alpha-Hydroxyprogesterone + [Reduced NADPH---hemoprotein reductase] + Oxygen <=> 11-Deoxycortisol + [Oxidized NADPH---hemoprotein reductase] + H2O (R03326, EC 1.14.14.16). Catalysed by steroid 21-monooxygenase: CYP21A2 (103221724).
Step 3: 11-Deoxycortisol => Cortisol. 11-Deoxycortisol + 2 Reduced ferredoxin + Oxygen + 2 H+ <=> Cortisol + 2 Oxidized ferredoxin + H2O (R02843, EC 1.14.15.4). Catalysed by steroid 11beta-monooxygenase: CYP11B1 (103237546); steroid 11beta-monooxygenase / corticosterone 18-monooxygenase: CYP11B2 (103237547).
Step 4: Cortisol => Cortisone. Cortisol + NAD+ <=> Cortisone + NADH + H+ (R02834, EC 1.1.1.-). Catalysed by corticosteroid 11-beta-dehydrogenase isozyme 2: HSD11B2 (103233278). Alternatively: Cortisol + NADP+ <=> Cortisone + NADPH + H+ (R02836, EC 1.1.1.146). Catalysed by corticosteroid 11-beta-dehydrogenase isozyme 1: HSD11B1 (103230154), HSD11B1L (103233739).

C21-Steroid hormone biosynthesis, progesterone => corticosterone/aldosterone (module M00108, complete in this genome)
Step 1: Progesterone => 11-Deoxycorticosterone. Progesterone + [Reduced NADPH---hemoprotein reductase] + Oxygen <=> 11-Deoxycorticosterone + [Oxidized NADPH---hemoprotein reductase] + H2O (R02213, EC 1.14.14.16). Catalysed by steroid 21-monooxygenase: CYP21A2.
Step 2: 11-Deoxycorticosterone => Corticosterone. 11-Deoxycorticosterone + 2 Reduced ferredoxin + Oxygen + 2 H+ <=> Corticosterone + 2 Oxidized ferredoxin + H2O (R03851, EC 1.14.15.4). Catalysed by steroid 11beta-monooxygenase: CYP11B1; steroid 11beta-monooxygenase / corticosterone 18-monooxygenase: CYP11B2.
Step 3: Corticosterone => 18-Hydroxycorticosterone. Corticosterone + 2 Reduced adrenal ferredoxin + Oxygen + 2 H+ <=> 18-Hydroxycorticosterone + 2 Oxidized adrenal ferredoxin + H2O (R03262, EC 1.14.15.4, 1.14.15.5). Catalysed by steroid 11beta-monooxygenase / corticosterone 18-monooxygenase: CYP11B2.
Step 4: 18-Hydroxycorticosterone => Aldosterone. 18-Hydroxycorticosterone + Reduced adrenal ferredoxin + Oxygen <=> Aldosterone + Oxidized adrenal ferredoxin + 2 H2O (R03263, EC 1.14.15.4, 1.14.15.5). Catalysed by steroid 11beta-monooxygenase / corticosterone 18-monooxygenase: CYP11B2.

Further reactions
* Pregnenolone => 21-Hydroxypregnenolone. Pregnenolone + [Reduced NADPH---hemoprotein reductase] + Oxygen <=> 21-Hydroxypregnenolone + [Oxidized NADPH---hemoprotein reductase] + H2O (R03784, EC 1.14.14.16). Catalysed by steroid 21-monooxygenase: CYP21A2.
* 21-Hydroxypregnenolone => 11-Deoxycorticosterone. 21-Hydroxypregnenolone + NAD+ <=> 11-Deoxycorticosterone + NADH + H+ (R04163, EC 1.1.1.145, 5.3.3.1). Catalysed by 3beta-hydroxy-Delta5-steroid dehydrogenase / steroid Delta-isomerase: 103224104, HSD3B2.
* 11-Deoxycorticosterone => 5alpha-Dihydrodeoxycorticosterone. 11-Deoxycorticosterone + NADPH + H+ <=> 5alpha-Dihydrodeoxycorticosterone + NADP+ (R08954, EC 1.3.1.22). Catalysed by 3-oxo-5-alpha-steroid 4-dehydrogenase 1: SRD5A1; 3-oxo-5-alpha-steroid 4-dehydrogenase 2: SRD5A2; 3-oxo-5-alpha-steroid 4-dehydrogenase 3 / polyprenol reductase: SRD5A3.
* 5alpha-Dihydrodeoxycorticosterone => Allotetrahydrodeoxycorticosterone. 5alpha-Dihydrodeoxycorticosterone + NADPH + H+ <=> Allotetrahydrodeoxycorticosterone + NADP+ (R08955, EC 1.1.1.213). Catalysed by aldo-keto reductase family 1 member C3: AKR1C3, AKR1C8, 103237816.
* Pregnenolone => 3beta-Hydroxypregn-5-en-20-one sulfate. Pregnenolone + Sulfate <=> 3beta-Hydroxypregn-5-en-20-one sulfate + H2O (R08942, EC 3.1.6.2). Catalysed by steryl-sulfatase: STS (103231563).
* Pregnenolone => 7alpha-Hydroxypregnenolone. Pregnenolone + NADPH + H+ + Oxygen <=> 7alpha-Hydroxypregnenolone + NADP+ + H2O (R08943, EC 1.14.14.29). Catalysed by 25/26-hydroxycholesterol 7alpha-hydroxylase: CYP7B1 (103236887).
* Pregnenolone => 3beta-Hydroxypregn-5-en-20-one sulfate. Pregnenolone + 3'-Phosphoadenylyl sulfate <=> 3beta-Hydroxypregn-5-en-20-one sulfate + Adenosine 3',5'-bisphosphate (R08978, EC 2.8.2.2). Catalysed by alcohol sulfotransferase: SULT2B1 (103234980).
* 17alpha-Hydroxypregnenolone => 17alpha,21-Dihydroxypregnenolone. 17alpha-Hydroxypregnenolone + [Reduced NADPH---hemoprotein reductase] + Oxygen <=> 17alpha,21-Dihydroxypregnenolone + [Oxidized NADPH---hemoprotein reductase] + H2O (R04675, EC 1.14.14.16). Catalysed by steroid 21-monooxygenase: CYP21A2.
* 17alpha,21-Dihydroxypregnenolone => 11-Deoxycortisol. 11-Deoxycortisol + H+ + NADH <=> 17alpha,21-Dihydroxypregnenolone + NAD+ (R04849, EC 1.1.1.145, 5.3.3.1). Catalysed by 3beta-hydroxy-Delta5-steroid dehydrogenase / steroid Delta-isomerase: 103224104, HSD3B2.
* 17alpha,21-Dihydroxypregnenolone => 11beta,17alpha,21-Trihydroxypregnenolone. 17alpha,21-Dihydroxypregnenolone + 2 Reduced ferredoxin + Oxygen + 2 H+ <=> 11beta,17alpha,21-Trihydroxypregnenolone + 2 Oxidized ferredoxin + H2O (R04850, EC 1.14.15.4). Catalysed by steroid 11beta-monooxygenase: CYP11B1; steroid 11beta-monooxygenase / corticosterone 18-monooxygenase: CYP11B2.
* 11beta,17alpha,21-Trihydroxypregnenolone => Cortisol. Cortisol + H+ + NADH <=> 11beta,17alpha,21-Trihydroxypregnenolone + NAD+ (R02840, EC 1.1.1.145, 5.3.3.1). Catalysed by 3beta-hydroxy-Delta5-steroid dehydrogenase / steroid Delta-isomerase: 103224104, HSD3B2.
* Cortisol => Dihydrocortisol. Dihydrocortisol + NADP+ <=> Cortisol + NADPH + H+ (R02841, EC 1.3.1.3). Catalysed by 3-oxo-5-beta-steroid 4-dehydrogenase: AKR1D1 (103226977).
* Dihydrocortisol => Urocortisol. Urocortisol + NAD+ <=> Dihydrocortisol + NADH + H+ (R04832, EC 1.1.1.50). Catalysed by 3alpha-hydroxysteroid 3-dehydrogenase / chlordecone reductase: AKR1C4.
* Dihydrocortisol => Urocortisol. Urocortisol + NADP+ <=> Dihydrocortisol + NADPH + H+ (R04833, EC 1.1.1.50). Catalysed by 3alpha-hydroxysteroid 3-dehydrogenase / chlordecone reductase: AKR1C4.
* 11beta-Hydroxyandrost-4-ene-3,17-dione => Adrenosterone. 11beta-Hydroxyandrost-4-ene-3,17-dione + NADP+ <=> Adrenosterone + NADPH + H+ (R04758, EC 1.1.1.146). Catalysed by corticosteroid 11-beta-dehydrogenase isozyme 1: HSD11B1, HSD11B1L.
* 11beta-Hydroxyandrost-4-ene-3,17-dione => 11beta,17beta-Dihydroxy-4-androsten-3-one. 11beta,17beta-Dihydroxy-4-androsten-3-one + NAD+ <=> 11beta-Hydroxyandrost-4-ene-3,17-dione + NADH + H+ (R08945, EC 1.1.1.62). Catalysed by 17beta-estradiol 17-dehydrogenase: HSD17B1 (103243404); 17beta-estradiol 17-dehydrogenase / very-long-chain 3-oxoacyl-CoA reductase: HSD17B12 (103237147); 17beta-estradiol 17-dehydrogenase / 3alpha(17beta)-hydroxysteroid dehydrogenase (NAD+): HSD17B2; 17beta-estradiol 17-dehydrogenase / all-trans-retinol dehydrogenase (NAD+) / 3alpha(17beta)-hydroxysteroid dehydrogenase (NAD+): HSD17B6; 17beta-estradiol 17-dehydrogenase / 3alpha(17beta)-hydroxysteroid dehydrogenase (NAD+) / 3-oxoacyl-[acyl-carrier protein] reductase alpha subunit: HSD17B8; 17beta-estradiol 17-dehydrogenase / 3beta-hydroxysteroid 3-dehydrogenase: HSD17B7 (103223654).
* 11beta-Hydroxyandrost-4-ene-3,17-dione => 11beta,17beta-Dihydroxy-4-androsten-3-one. 11beta,17beta-Dihydroxy-4-androsten-3-one + NADP+ <=> 11beta-Hydroxyandrost-4-ene-3,17-dione + NADPH + H+ (R08980, EC 1.1.1.62). Catalysed by 17beta-estradiol 17-dehydrogenase: HSD17B1; 17beta-estradiol 17-dehydrogenase / very-long-chain 3-oxoacyl-CoA reductase: HSD17B12; 17beta-estradiol 17-dehydrogenase / 3alpha(17beta)-hydroxysteroid dehydrogenase (NAD+): HSD17B2; 17beta-estradiol 17-dehydrogenase / all-trans-retinol dehydrogenase (NAD+) / 3alpha(17beta)-hydroxysteroid dehydrogenase (NAD+): HSD17B6; 17beta-estradiol 17-dehydrogenase / 3alpha(17beta)-hydroxysteroid dehydrogenase (NAD+) / 3-oxoacyl-[acyl-carrier protein] reductase alpha subunit: HSD17B8; 17beta-estradiol 17-dehydrogenase / 3beta-hydroxysteroid 3-dehydrogenase: HSD17B7.
* 17alpha-Hydroxyprogesterone => 17alpha,20alpha-Dihydroxypregn-4-en-3-one. 17alpha,20alpha-Dihydroxypregn-4-en-3-one + NADP+ <=> 17alpha-Hydroxyprogesterone + NADPH + H+ (R03325, EC 1.1.1.149). Catalysed by 20alpha/3alpha-hydroxysteroid dehydrogenase / dihydrodiol dehydrogenase: 103237807, 103237808.
* 17alpha-Hydroxyprogesterone => 21-Deoxycortisol. 17alpha-Hydroxyprogesterone + 2 Reduced ferredoxin + Oxygen + 2 H+ <=> 21-Deoxycortisol + 2 Oxidized ferredoxin + H2O (R03329, EC 1.14.15.4). Catalysed by steroid 11beta-monooxygenase: CYP11B1; steroid 11beta-monooxygenase / corticosterone 18-monooxygenase: CYP11B2.
* 21-Deoxycortisol => Cortisol. 21-Deoxycortisol + [Reduced NADPH---hemoprotein reductase] + Oxygen <=> Cortisol + [Oxidized NADPH---hemoprotein reductase] + H2O (R02838, EC 1.14.14.16). Catalysed by steroid 21-monooxygenase: CYP21A2.
* 21-Deoxycortisol => 11beta-Hydroxyandrost-4-ene-3,17-dione. 21-Deoxycortisol + [Reduced NADPH---hemoprotein reductase] + Oxygen <=> 11beta-Hydroxyandrost-4-ene-3,17-dione + Acetate + [Oxidized NADPH---hemoprotein reductase] + H2O (R13460, EC 1.14.14.32). Catalysed by steroid 17alpha-monooxygenase / 17alpha-hydroxyprogesterone deacetylase: CYP17A1.
* 17alpha-Hydroxyprogesterone => Androstenedione. 17alpha-Hydroxyprogesterone + [Reduced NADPH---hemoprotein reductase] + Oxygen <=> Androstenedione + Acetate + [Oxidized NADPH---hemoprotein reductase] + H2O (R08518, EC 1.14.14.32). Catalysed by steroid 17alpha-monooxygenase / 17alpha-hydroxyprogesterone deacetylase: CYP17A1.
* Androstenedione => 5beta-Androstane-3,17-dione. 5beta-Androstane-3,17-dione + NADP+ <=> H+ + NADPH + Androstenedione (R01835, EC 1.3.1.3). Catalysed by 3-oxo-5-beta-steroid 4-dehydrogenase: AKR1D1.
* 5beta-Androstane-3,17-dione => Etiocholanolone. Etiocholanolone + NAD+ <=> 5beta-Androstane-3,17-dione + NADH + H+ (R04309, EC 1.1.1.50). Catalysed by 3alpha-hydroxysteroid 3-dehydrogenase / chlordecone reductase: AKR1C4.
* Etiocholanolone => Etiocholan-3alpha-ol-17-one 3-glucuronide. Etiocholanolone + UDP-glucuronate <=> Etiocholan-3alpha-ol-17-one 3-glucuronide + UDP (R04352, EC 2.4.1.17). Catalysed by glucuronosyltransferase: 103218110, 103218113, 103218114, 103235708, 103235720, 103235724, 103235585, 103235588, 103235590.
* 5beta-Androstane-3,17-dione => Etiocholanolone. Etiocholanolone + NADP+ <=> 5beta-Androstane-3,17-dione + NADPH + H+ (R04310, EC 1.1.1.50). Catalysed by 3alpha-hydroxysteroid 3-dehydrogenase / chlordecone reductase: AKR1C4.
* Androstenedione => 11beta-Hydroxyandrost-4-ene-3,17-dione. 2 Reduced adrenal ferredoxin + Androstenedione + Oxygen + 2 H+ <=> 11beta-Hydroxyandrost-4-ene-3,17-dione + 2 Oxidized adrenal ferredoxin + H2O (R02725, EC 1.14.15.4). Catalysed by steroid 11beta-monooxygenase: CYP11B1; steroid 11beta-monooxygenase / corticosterone 18-monooxygenase: CYP11B2.
* Androstenedione => 5alpha-Androstane-3,17-dione. 5alpha-Androstane-3,17-dione + NADP+ <=> Androstenedione + NADPH + H+ (R10242, EC 1.3.1.22). Catalysed by 3-oxo-5-alpha-steroid 4-dehydrogenase 1: SRD5A1; 3-oxo-5-alpha-steroid 4-dehydrogenase 2: SRD5A2; 3-oxo-5-alpha-steroid 4-dehydrogenase 3 / polyprenol reductase: SRD5A3.
* 5alpha-Androstane-3,17-dione => Androsterone. Androsterone + NAD+ <=> 5alpha-Androstane-3,17-dione + NADH + H+ (R02476, EC 1.1.1.239, 1.1.1.357, 1.1.1.50). Catalysed by 3alpha-hydroxysteroid 3-dehydrogenase / chlordecone reductase: AKR1C4; 17beta-estradiol 17-dehydrogenase / all-trans-retinol dehydrogenase (NAD+) / 3alpha(17beta)-hydroxysteroid dehydrogenase (NAD+): HSD17B6.
* Androsterone => Androsterone glucuronide. Androsterone + UDP-glucuronate <=> Androsterone glucuronide + UDP (R02478, EC 2.4.1.17). Catalysed by glucuronosyltransferase: 103218110, 103218113, 103218114, 103235708, 103235720, 103235724, 103235585, 103235588, 103235590.
* 5alpha-Androstane-3,17-dione => Androsterone. Androsterone + NADP+ <=> 5alpha-Androstane-3,17-dione + NADPH + H+ (R02477, EC 1.1.1.357, 1.1.1.50). Catalysed by 3alpha-hydroxysteroid 3-dehydrogenase / chlordecone reductase: AKR1C4.
* 5alpha-Androstane-3,17-dione => Dihydrotestosterone. 5alpha-Androstane-3,17-dione + NADPH + H+ <=> Dihydrotestosterone + NADP+ (R13220, EC 1.1.1.51, 1.1.1.64). Catalysed by aldo-keto reductase family 1 member C3: AKR1C3, AKR1C8, 103237816; testosterone 17beta-dehydrogenase (NADP+): HSD17B3.
* 5alpha-Androstane-3,17-dione => Dihydrotestosterone. 5alpha-Androstane-3,17-dione + NADH + H+ <=> Dihydrotestosterone + NAD+ (R13221, EC 1.1.1.51). Catalysed by aldo-keto reductase family 1 member C3: AKR1C3, AKR1C8, 103237816.
* Cholesterol => Cholesterol sulfate. Cholesterol + Sulfate <=> Cholesterol sulfate + H2O (R08941, EC 3.1.6.2). Catalysed by steryl-sulfatase: STS.
* Cholesterol => Cholesterol sulfate. Cholesterol + 3'-Phosphoadenylyl sulfate <=> Cholesterol sulfate + Adenosine 3',5'-bisphosphate (R08977, EC 2.8.2.2). Catalysed by alcohol sulfotransferase: SULT2B1.
* 20alpha-Hydroxycholesterol => 17alpha,20alpha-Dihydroxycholesterol. 20alpha-Hydroxycholesterol + [Reduced NADPH---hemoprotein reductase] + Oxygen <=> 17alpha,20alpha-Dihydroxycholesterol + [Oxidized NADPH---hemoprotein reductase] + H2O (R04853, EC 1.14.14.19). Catalysed by steroid 17alpha-monooxygenase / 17alpha-hydroxyprogesterone deacetylase: CYP17A1.
